# Enzyme classification > EC_1 oxidoreductases > EC_1.14 oxidoreductase acting on paired donor with incorporation or reduction of molecular oxygen

Organism: Beta vulgaris subsp. vulgaris
Source: MapMan bin assignment (MapMan store resource 534)

Genes assigned to this bin (211):
bv3_063500_iuee, bv5_120900_pkmg, bv1_019660_nmfi, bv5_104700_yimd, bv7_177250_npuq, bv6_139200_zcsu, bv2_034540_uwcq, bv1_007080_jsgc, bv5_116560_mfap, bv5_102660_ugqg, bv_016030_oczf, bv1_005120_qpzz, bv9_222840_mzkf, bv3_055300_jwoy, bv7_177220_xmah, bv8_193290_shhq, bv7_158810_kaqq, bv8_193310_skez, bv2_042130_yxqm, bv1_005130_tdmj, bv8_191000_nnca, bv_008050_xjck, bv5_120600_iwkk, bv5_099850_gjge, bv_007750_ayhw,
bv8_183550_haqk, bv6_148000_pfpc, bv5_101900_xtoa, bv6_131850_txhn, bv2_031560_fhje, bv6_137970_zweq, bv6_150870_zwxc, bv4_085840_gucu, bv1_010030_njnx, bv5_116590_uprw, bv7_158820_iegs, bv8_181690_ierx, bv_014290_tcfw, bv1_005160_cyyz, bv6_155110_kjnz, bv7_177980_uzdf, bv9_222850_ycjc, bv7_177210_oufj, bv_005600_qmqu, bv6_136530_xszd, bv6_130040_gkpy, bv6_136510_auwd, bv5_120890_okgh, bv9_222520_gofj, bv3_049370_adgp,
bv8_195210_qmzt, bv1_019610_qtfp, bv3_049420_rczf, bv5_120590_ttjm, bv7_178650_gnha, bv7_158760_rhtf, bv9_224650_wqhw, bv7_177310_iuxf, bv2_036810_hnnf, bv6_134110_ricx, bv6_129780_wqcr, bv6_139210_qyxn, bv1_019590_agzp, bv6_139190_urjp, bv8_193230_mege, bv9_212740_axjr, bv6_140720_hdtz, bv_009250_kguh, bv_011330_rgoj, bv5_120990_xsxh, bv7_158830_adwa, bv9_218450_sqcg, bv7_171920_nkcu, bv_011320_jpwp, bv6_127520_qhsx,
bv_000950_fauw, bv5_116620_egnq, bv1_012950_cfmo, bv8_193260_wdky, bv1_021740_xgxw, bv5_102600_qkex, bv5_123410_kmjw, bv7_177240_zgpm, bv1_002510_zftr, bv6_127280_dycw, bv2_029930_ucyh, bv8_190920_epak, bv2_035970_wnzc, bv5_102640_xtfy, bv5_098270_egmo, bv7_177160_cpmi, bv6_137960_fwdt, bv5_121030_cxxx, bv5_102650_itko, bv_013650_kntk, bv1_001750_iokn, bv7_176350_wifd, bv5_104770_htwy, bv2_042100_aseq, bv7_158800_hdhf,
bv8_196110_cfkc, bv_011340_rwnz, bv1_019470_afpp, bv7_177200_rpmo, bv_012100_sinw, bv_007720_peup, bv3_061380_mqtc, bv6_131860_wjqu, bv1_021730_kcsd, bv1_001270_xkhk, bv5_120580_hcqx, bv7_177270_cdmf, bv6_127290_sass, bv2_030040_dnyj, bv8_200820_zeqw, bv3_063580_cwxc, bv8_200840_giwx, bv8_193220_joia, bv7_177230_dtfh, bv2_045090_fuxx, bv9_222320_yqeq, bv2_035770_jzij, bv1_019450_wqeu, bv5_116610_ewoo, bv4_093980_hrrf,
bv_016880_kiiq, bv1_005150_ugje, bv1_019640_wgyn, bv7_158790_cinx, bv7_158850_zwiy, bv8_200800_azaz, bv_013390_dkyh, bv1_019420_ihcz, bv7_169940_tiwy, bv8_199900_njsn, bv3_063480_uapn, bv5_101580_hrsq, bv1_019430_ahxx, bv3_049390_hnsi, bv1_015280_udcx, bv5_106300_emdw, bv6_139230_jica, bv1_019440_nzmu, bv8_181740_jjeu, bv7_177260_tufm, bv7_160600_gcyy, bv_010530_ceig, bv1_019600_qtnn, bv5_104780_kudm, bv7_177960_sqfu,
bv_005590_ttnc, bv9_208160_okja, bv7_177320_ayxw, bv9_210960_tioy, bv6_129130_ynru, bv9_218460_cdhq, bv3_056560_payn, bv7_177170_nacy, bv5_098250_rhah, bv8_191020_tfsc, bv3_049380_xxoz, bv1_001290_edfk, bv7_158840_xtiq, bv1_021810_gphx, bv7_159840_cugk, bv8_191040_drte, bv2_023920_qyup, bv1_001280_sidm, bv9_218490_eyjw, bv9_208150_chgh, bv6_132410_prmq, bv1_019410_speq, bv3_061180_ucfq, bv5_104690_mrao, bv7_158870_hite,
bv6_136500_ftza, bv_007460_nigw, bv8_197380_otqh, bv3_049410_qzxk, bv7_177300_atqr, bv2_041990_qffo, bv5_116600_ddhx, bv7_159410_ypam, bv6_132830_osxt, bv_009140_fcst, bv3_057000_koiz, bv2_033910_amtk, bv3_049360_umac, bv5_100960_pjxn, bv1_019570_apow, bv_011520_xigp, bv4_092290_pdek, bv5_121020_znma, bv8_187320_jypn, bv4_093990_kkod, bv5_121010_tdzc, bv9_222510_ickx, bv1_005140_cqsw, bv2_030050_fnzz, bv3_063510_aeta,
bv5_098240_utms, bv7_158880_ujwh, bv2_042000_wzgc, bv5_123860_xeht, bv8_193200_rewg, bv5_104000_paec, bv1_005110_fugu, bv8_191030_wero, bv8_193210_aexx, bv1_002500_ujcg, bv6_147270_mizt

Identifier: 50.1.13
Parent bin: Enzyme classification > EC_1 oxidoreductases
